# Protein translocation > nucleus > nucleocytoplasmic transport > cargo receptor activities > export karyopherin (XPO3/XPOT)

Organism: Triticum dicoccoides
Source: MapMan bin assignment (PLAZA 5.0)

Genes assigned to this bin (2):
- TRIDC2BG025650
- LOC119353815 (exportin-T-like)

Identifier: 23.5.1.2.11
Parent bin: Protein translocation > nucleus > nucleocytoplasmic transport > cargo receptor activities
